A KEGG organism pathway
Organism: Rickettsia prowazekii Dachau (Prokaryotes > Bacteria > Alphaproteobacteria > Rickettsia)
Derived from the reference map by orthology, which does not show that the pathway is active here.

Genes:
* MA3_01105: outer membrane protein tolC precursor [K12340]
* secD (MA3_02840): preprotein translocase subunit SecD [K03072]
* secF (MA3_00555): preprotein translocase subunit SecF [K03074]
* secE (MA3_00650): preprotein translocase subunit SecE [K03073]
* secG (MA3_00385): preprotein translocase subunit SecG [K03075]
* secY (MA3_03110): preprotein translocase subunit SecY [K03076]
* yajC (MA3_02835): preprotein translocase subunit YajC [K03210]
* MA3_00230: membrane protein insertase [K03217]
* MA3_02795: preprotein translocase subunit SecA [K03070; EC 7.4.2.8]
* MA3_03795: signal recognition particle-docking protein FtsY [K03110]
* MA3_00340: preprotein translocase subunit SecB [K03071]
* MA3_00845: signal recognition particle protein [K03106; EC 3.6.5.4]
* tatA (MA3_03665): twin arginine translocase protein A [K03116]
* MA3_03830: Sec-independent protein translocase protein TatC [K03118]
* MA3_00495: type IV secretion system protein VirB3 [K03198]
* MA3_01405: conjugal transfer protein TrbG precursor [K03204]
* MA3_01425: VIRB9 protein precursor (virB9) [K03204]
* MA3_00505: hypothetical protein [K03201]
* MA3_00510: hypothetical protein [K03201]
* MA3_00515: hypothetical protein [K03201]
* MA3_00520: hypothetical protein [K03201]
* MA3_00525: hypothetical protein [K03201]
* MA3_01410: VirB8 [K03203]
* MA3_01420: hypothetical protein [K03203]
* MA3_01430: VIRB10 protein (virB10) [K03195]
* MA3_03840: VIRB4 protein precursor (virB4) [K03199; EC 7.4.2.8]
* MA3_00500: type IV secretion system ATPase VirB4 [K03199; EC 7.4.2.8]
* MA3_01435: type IV secretion system ATPase VirB11 [K03196; EC 7.4.2.8]
* MA3_01440: type IV secretion system component VirD4 [K03205; EC 7.4.2.8]

Name of this pathway: Bacterial secretion system - Rickettsia prowazekii Dachau
KEGG pathway rpz03070
Class: Environmental Information Processing > Membrane transport
